Pathway: Neuroactive ligand-receptor interaction - Portunus trituberculatus (swimming crab)
KEGG pathway ptru04080
Organism: Portunus trituberculatus (swimming crab) (Eukaryotes > Animals > other Arthropods > Crustaceans)
Derived from the reference map by orthology, which does not show that the pathway is active here.
Class: Environmental Information Processing > Signaling molecules and interaction

[Interactions and regulation (reference wiring, genes placed by orthology)]
  Acetylcholine activates mAChR-A/mAChR-B/123502782 [CHRM1].
  L-Adrenaline/L-Noradrenaline activates 123510133 [ADRA1A] group (123510133 [ADRA1A], 123506501 [ADRA1B], 123510212 [ADRA1B], 123516531 [ADRA1B], 123499912 [ADRA1D], 123517432 [ADRB1], 123498785 [ADRB2]).
  Dopamine activates Dop2R/123503230 [DRD1]/123508141 [DRD1N].
  123504958 [AVP] activates 123508453 [AVPR1A]/123512425 [AVPR1A]/123505804 [AVPR1B].
  Calcitonin activates 123514710 [CALCR]/123508545 [CALCRL].
  N-Acetylaspartylglutamate activates Nmdar1 group (Nmdar1, 123505503 [GRIN1], 123501110 [GRIN2B], 123503083 [GRIN2B], 123505526 [GRIN2B], 123519070 [GRIN3A]).
  4-Aminobutanoate activates Rdl group (Rdl, 123500171 [GABRA], 123511563 [GABRA], 123513173 [GABRA], 123520280 [GABRA], 123500169 [GABRB], 123508536 [GABRB], 123508609 [GABRB], 123508939 [GABRB], 123520278 [GABRB], 123508708 [GABRD], 123499598 [GABRG], 123502754 [GABRR], 123502873 [GABRR], 123512671 [GABRR]).
  Acetylcholine activates 123518467 [CHRNA5]/123505185 [CHRNA7]/123499315 [CHRNG].
  Serotonin activates 123501576 [HTR1] group (123501576 [HTR1], 123515238 [HTR1], 5-HT2A, 5-HT2B, 123503247 [HTR4], 123514651 [HTR7]).
  Histamine activates 123500075 [HRH1].
  L-Glutamate activates 123498607 [GRIA1] group (Nmdar1, 123498607 [GRIA1], 123514898 [GRIA1], 123502760 [GRIA3], 123507394 [GRIK4], 123508376 [GRIK4], 123520582 [GRIK4], 123498187 [GRIK5], 123501830 [GRIK5], 123497984 [GRID1], 123498151 [GRID1], 123498184 [GRID1], 123499735 [GRID1], 123499869 [GRID1], 123499874 [GRID1], 123504630 [GRID1], 123510569 [GRID1], 123511189 [GRID1], 123511980 [GRID1], 123514136 [GRID1], 123520314 [GRID1], 123498993 [GRID2], 123508200 [GRID2], 123511951 [GRID2], 123505503 [GRIN1], 123501110 [GRIN2B], 123503083 [GRIN2B], 123505526 [GRIN2B], 123519070 [GRIN3A]).
  L-Aspartate activates 123498607 [GRIA1] group.
  L-Cysteate activates 123498607 [GRIA1] group.
  L-Homocysteic acid activates 123498607 [GRIA1] group.
  Glycine activates 123505819 [GLRA1] group (123505819 [GLRA1], 123509455 [GLRA1], 123511912 [GLRA1], 123507743 [GLRA2], 123510886 [GLRA2], 123514959 [GLRA2], 123515642 [GLRA2], 123503192 [GLRA3], 123515136 [GLRA3], 123517614 [GLRA3], 123504883 [GLRB], 123511457 [GLRB], 123515890 [GLRB]).
  beta-Alanine activates 123505819 [GLRA1] group.
  Taurine activates 123505819 [GLRA1] group.
  Bombesin activates 123515694 [BRS3]/123516242 [BRS3].
  Morphine activates 123514637 [OPRK1]/123508583 [OPRL1].
  Endomorphin-1/Endomorphin-2 activates 123514637 [OPRK1]/123508583 [OPRL1].
  Prostaglandin E2 activates 123511149 [PTGER4]/123514318 [PTGER4]/123519443 [PTGER4].
  Porphyrin activates 123503929 [TSPO].
  L-Glutamate/L-Aspartate/L-Cysteate activates mGluR group (mGluR, 123505331 [GRM2], 123498824 [GRM3], 123502556 [GRM5], 123519757 [GRM8]).
  Adenosine activates AdoR/123499980 [ADORA1].
  4-Aminobutanoate activates GABA-B-R1/GABA-B-R2.
  Progesterone activates MSBP.
  Progesterone activates MSBP.

[Genes]
  123502782: uncharacterized protein LOC123502782 [K04129]
  mAChR-A (123508776): muscarinic acetylcholine receptor DM1-like isoform X1 [K04131]
  mAChR-B (123516425): muscarinic acetylcholine receptor gar-2-like isoform X1 [K04131]
  123510133: uncharacterized protein LOC123510133 [K04135]
  123506501: protein trapped in endoderm-1-like [K04136]
  123510212: adenosine receptor A2a-like isoform X1 [K04136]
  123516531: alpha-1B adrenergic receptor-like [K04136]
  123499912: 5-hydroxytryptamine receptor 1-like [K04137]
  123517432: beta-1 adrenergic receptor-like [K04141]
  123498785: beta-3 adrenergic receptor-like [K04142]
  123503230: LOW QUALITY PROTEIN: dopamine receptor 1-like [K04144]
  Dop2R (123504466): dopamine D2-like receptor [K04145]
  123508141: dopamine receptor 2-like [K04148]
  123500075: LOW QUALITY PROTEIN: histamine H1 receptor-like [K04149]
  123501576: 5-hydroxytryptamine receptor-like [K04153]
  123515238: 5-hydroxytryptamine receptor-like [K04153]
  5-HT2A (123507123): 5-hydroxytryptamine receptor 2B-like [K04157]
  5-HT2B (123510735): 5-hydroxytryptamine receptor 2B-like [K04157]
  123503247: 5-hydroxytryptamine receptor 4-like [K04160]
  123514651: 5-hydroxytryptamine receptor 1-like isoform X1 [K04163]
  123515694: neuropeptide CCHamide-1 receptor-like [K04170]
  123516242: neuropeptide CCHamide-1 receptor-like [K04170]
  123501216: cholecystokinin receptor type A-like isoform X1 [K04194]
  123508578: galanin receptor 2a-like [K04194]
  123509267: galanin receptor 2a-like isoform X1 [K04194]
  123513668: protein trapped in endoderm-1-like [K04231]
  123516187: pyrokinin-1 receptor-like isoform X1 [K05052]
  123518934: neuromedin-U receptor 2-like isoform X1 [K05052]
  123506284: neuropeptide SIFamide receptor-like isoform X1 [K08375]
  123512790: neuropeptide SIFamide receptor-like [K08375]
  123504515: cardioacceleratory peptide receptor-like isoform X1 [K08376]
  123508972: uncharacterized protein LOC123508972 [K04204]
  123499574: uncharacterized protein LOC123499574 isoform X1 [K04205]
  123507111: neuropeptide Y receptor type 6-like [K04205]
  123514637: LOW QUALITY PROTEIN: G-protein coupled receptor moody-like [K04214]
  123508583: uncharacterized protein LOC123508583 [K04216]
  123501041: pyroglutamylated RF-amide peptide receptor-like [K08378]
  123509534: QRFP-like peptide receptor isoform X1 [K08378]
  123509758: QRFP-like peptide receptor [K04238]
  123518121: histamine H2 receptor-like isoform X1 [K04239]
  123509877: tachykinin-like peptides receptor 99D isoform X1 [K04224]
  123513655: tachykinin-like peptides receptor 99D [K04224]
  123513665: QRFP-like peptide receptor isoform X1 [K04224]
  123517960: tachykinin-like peptides receptor 86C isoform X1 [K04224]
  123519579: tachykinin-like peptides receptor 86C isoform X1 [K04224]
  123504958: oxytocin-neurophysin 1-like [K05242]
  123508453: oxytocin receptor-like [K04226]
  123512425: oxytocin receptor-like isoform X1 [K04226]
  123505804: oxytocin receptor-like [K04227]
  123500998: trypsin-1-like [K01312; EC 3.4.21.4]
  123506957: LOW QUALITY PROTEIN: trypsin-3-like [K01312; EC 3.4.21.4]
  123510145: anionic trypsin-like isoform X1 [K01312; EC 3.4.21.4]
  123517429: trypsin-1-like [K01312; EC 3.4.21.4]
  123517430: trypsin-1-like [K01312; EC 3.4.21.4]
  123517586: trypsin-1-like [K01312; EC 3.4.21.4]
  123517632: trypsin-1-like [K01312; EC 3.4.21.4]
  123517732: trypsin-1-like [K01312; EC 3.4.21.4]
  123520554: trypsin-1-like [K01312; EC 3.4.21.4]
  123510005: uncharacterized protein LOC123510005 [K04248]
  Gpa2 (123499281): thyrostimulin alpha-2 subunit-like [K25483]
  Gpb5 (123499383): thyrostimulin beta-5 subunit-like isoform X1 [K25484]
  123511149: prostaglandin E2 receptor EP4 subtype-like isoform X1 [K04261]
  123514318: LOW QUALITY PROTEIN: prostaglandin E2 receptor EP4 subtype-like [K04261]
  123519443: prostaglandin E2 receptor EP4 subtype-like [K04261]
  123499980: LOW QUALITY PROTEIN: alpha-1B adrenergic receptor-like [K04265]
  AdoR (123516859): uncharacterized protein LOC123516859 isoform X1 [K04266]
  123498037: gonadotropin-releasing hormone receptor-like isoform X1 [K04280]
  123507464: gonadotropin-releasing hormone receptor-like [K04280]
  123519610: gonadotropin-releasing hormone II receptor-like isoform X1 [K04280]
  123520229: gonadotropin-releasing hormone II receptor-like [K04280]
  123504833: LOW QUALITY PROTEIN: thyrotropin-releasing hormone receptor-like [K04282]
  123510344: LOW QUALITY PROTEIN: G-protein coupled receptor GRL101-like [K04307]
  123510363: G-protein coupled receptor GRL101-like [K04307]
  123514710: calcitonin gene-related peptide type 1 receptor-like isoform X1 [K04576]
  123508545: LOW QUALITY PROTEIN: calcitonin gene-related peptide type 1 receptor-like [K04577]
  123508527: corticotropin-releasing factor receptor 1-like [K04578]
  123513930: diuretic hormone receptor-like [K04578]
  123514363: uncharacterized protein LOC123514363 isoform X1 [K04578]
  123518739: diuretic hormone receptor-like [K04578]
  123519985: diuretic hormone receptor-like [K04578]
  123519993: LOW QUALITY PROTEIN: diuretic hormone receptor-like [K04578]
  123501522: corticotropin-releasing factor receptor 1-like isoform X1 [K04585]
  123508893: secretin receptor-like isoform X1 [K04585]
  123520081: parathyroid hormone/parathyroid hormone-related peptide receptor-like [K04585]
  123505331: metabotropic glutamate receptor 6-like [K04605]
  123498824: metabotropic glutamate receptor 3-like [K04606]
  mGluR (123502668): metabotropic glutamate receptor-like isoform X1 [K04606]
  123502556: metabotropic glutamate receptor 5-like isoform X1 [K04604]
  123519757: metabotropic glutamate receptor 8-like [K04610]
  GABA-B-R1 (123502739): gamma-aminobutyric acid type B receptor subunit 1-like isoform X1 [K04615]
  GABA-B-R2 (123509220): gamma-aminobutyric acid type B receptor subunit 2-like [K04615]
  Nmdar1 (123498597): glutamate [NMDA] receptor subunit 1-like isoform X1 [K05208]
  123505503: glutamate [NMDA] receptor subunit 1-like isoform X1 [K05208]
  123501110: glutamate receptor ionotropic, NMDA 2B-like isoform X1 [K05210]
  123503083: LOW QUALITY PROTEIN: glutamate receptor ionotropic, NMDA 2B-like [K05210]
  123505526: glutamate receptor ionotropic, NMDA 2B-like isoform X1 [K05210]
  123519070: uncharacterized protein LOC123519070 [K05213]
  123500171: gamma-aminobutyric acid receptor subunit alpha-6-like isoform X1 [K05175]
  123511563: gamma-aminobutyric acid receptor alpha-like [K05175]
  123513173: gamma-aminobutyric acid receptor subunit alpha-5-like [K05175]
  123520280: gamma-aminobutyric acid receptor subunit alpha-2-like [K05175]
  123500169: gamma-aminobutyric acid receptor subunit beta-like [K05181]
  Rdl (123502697): gamma-aminobutyric acid receptor subunit beta-like isoform X1 [K05181]
  123508536: uncharacterized protein LOC123508536 [K05181]
  123508609: ligand-gated ion channel 50-like [K05181]
  123508939: glutamate-gated chloride channel subunit beta-like [K05181]
  123520278: gamma-aminobutyric acid receptor subunit rho-3-like [K05181]
  123508708: uncharacterized protein LOC123508708 isoform X1 [K05184]
  123499598: glycine receptor subunit alpha-2-like isoform X1 [K05186]
  123502754: LOW QUALITY PROTEIN: uncharacterized protein LOC123502754 [K05190]
  123502873: uncharacterized protein LOC123502873 [K05190]
  123512671: glycine receptor subunit alpha-2-like [K05190]
  123518467: acetylcholine receptor subunit beta-like 1 [K04807]
  123505185: neuronal acetylcholine receptor subunit alpha-10-like [K04809]
  123499315: acetylcholine receptor subunit epsilon-like [K04818]
  123498607: glutamate receptor 1-like [K05197]
  123514898: probable glutamate receptor [K05197]
  123502760: glutamate receptor 1-like isoform X1 [K05199]
  123507394: LOW QUALITY PROTEIN: glutamate receptor ionotropic, kainate 5-like [K05204]
  123508376: uncharacterized protein LOC123508376 [K05204]
  123520582: uncharacterized protein LOC123520582 [K05204]
  123498187: uncharacterized protein LOC123498187 [K05205]
  123501830: ionotropic receptor 93a-like [K05205]
  123497984: glutamate receptor ionotropic, delta-1-like isoform X1 [K05206]
  123498151: glutamate receptor ionotropic, delta-2-like [K05206]
  123498184: glutamate receptor ionotropic, delta-1-like [K05206]
  123499735: glutamate receptor U1-like isoform X1 [K05206]
  123499869: glutamate receptor ionotropic, kainate 3-like [K05206]
  123499874: probable glutamate receptor [K05206]
  123504630: glutamate receptor ionotropic, delta-2-like [K05206]
  123510569: probable glutamate receptor [K05206]
  123511189: uncharacterized protein LOC123511189 isoform X1 [K05206]
  123511980: ionotropic receptor 21a-like [K05206]
  123514136: uncharacterized protein LOC123514136 [K05206]
  123520314: uncharacterized protein LOC123520314 isoform X1 [K05206]
  123498993: probable glutamate receptor [K05207]
  123508200: glutamate receptor ionotropic, delta-2-like [K05207]
  123511951: glutamate receptor ionotropic, delta-2-like [K05207]
  123505819: uncharacterized protein LOC123505819 [K05193]
  123509455: uncharacterized protein LOC123509455 [K05193]
  123511912: uncharacterized protein LOC123511912 [K05193]
  123507743: glycine receptor subunit alpha-2-like [K05194]
  123510886: glycine receptor subunit alpha-3-like isoform X1 [K05194]
  123514959: glycine receptor subunit alpha-3-like isoform X1 [K05194]
  123515642: glycine receptor subunit alpha-2-like [K05194]
  123503192: glycine receptor subunit alpha-2-like [K05195]
  123515136: uncharacterized protein LOC123515136 isoform X1 [K05195]
  123517614: glycine receptor subunit alpha-2-like isoform X1 [K05195]
  123504883: LOW QUALITY PROTEIN: uncharacterized protein LOC123504883 [K05196]
  123511457: uncharacterized protein LOC123511457 [K05196]
  123515890: uncharacterized protein LOC123515890 [K05196]
  123503929: translocator protein-like [K05770]
  MSBP (123510831): membrane-associated progesterone receptor component 1-like [K17278]
  123506034: uncharacterized protein LOC123506034 isoform X1
